Gluconeogenesis in Simiaoa sunii NSJ-8

Genome GCF_014337175.1 (Clostridia); 3 of 6 orthologous groups present.

- PpsA, Phosphoenolpyruvate synthase/pyruvate phosphate dikinase (COG0574; EC 2.7.9.1;EC 2.7.9.2): H9Q77_RS06295 (WP_118550855.1, 874 aa)
  pyruvate + phosphate + ATP = phosphoenolpyruvate + AMP + diphosphate + H(+); pyruvate + ATP + H2O = phosphoenolpyruvate + AMP + phosphate + 2 H(+)
- PckA, Phosphoenolpyruvate carboxykinase, ATP-dependent (COG1866; EC 4.1.1.49): H9Q77_RS07490 (WP_249327028.1, 534 aa)
  oxaloacetate + ATP = phosphoenolpyruvate + ADP + CO2
- FbpC, Fructose-1,6-bisphosphatase (COG3855; EC 3.1.3.11): H9Q77_RS09190 (WP_249325292.1, 650 aa)
  beta-D-fructose 1,6-bisphosphate + H2O = beta-D-fructose 6-phosphate + phosphate
Not found in this genome: PckG (COG1274), Fbp (COG0158), SuhB (COG0483)
